5-deoxystrigol biosynthesis

Organism: Brassica oleracea var. capitata
Source: Boleracea_capitataCyc enzyme list, placed on PMN pathways by enzyme name (computationally predicted pathway/genome database)

Steps:
1. β-carotene <=> 9-cis-β-carotene (EC 5.2.1.14; RXN-13641)
   enzyme: beta-carotene isomerase, encoded by Bol018398, Bol030691
2. 9-cis-β-carotene + dioxygen => 9-cis-10'-apo-β-carotenal + β-ionone (EC 1.13.11.68; RXN-13642)
   enzyme: 9-cis-beta-carotene 9',10'-cleavage dioxygenase, encoded by Bol021707
3. 9-cis-10'-apo-β-carotenal + 2 dioxygen => carlactone + (2E,4E,6E)-7-hydroxy-4-methylhepta-2,4,6-trienal (EC 1.13.11.69; RXN-13643)
   no enzyme is linked to this step in the database
4. carlactone + dioxygen + an oxidized electron carrier => carlactone carboxylate + a reduced two electron carrier + H+ (RXN-13644)
   no enzyme is linked to this step in the database
5. carlactone carboxylate + an oxidized electron carrier + H+ => (+)-5-deoxystrigol + a reduced two electron carrier (RXN-13645)
   no enzyme is linked to this step in the database

Genes (3): Bol018398, Bol030691, Bol021707

Identifier: PWY-7101
Pathway class: Plant Hormone Biosynthesis
Linked pathways: β-carotene -> β-carotene biosynthesis
Evidence in the reference record: computational

Summary (from the reference record of this pathway):
General Background Strigolactones are plant hormones that stimulate the branching and growth of symbiotic arbuscular mycorrhizal fungi, but inhibit plant shoot branching. They promote the probability of establishment of a symbiotic association between the plant and the fungi. The first strigolactone ((+)-strigol) was described from Gossypium hirsutum (cotton) infected by the root parasitic weeds Striga (witchweed) (hence the name). It has been shown that the seeds of the parasites germinated only if they were exposed to stimulant molecules present in the root exudate of the host. Although the nature of strigol was not understood at the time, it was observed that it was active at hormonal levels [PMID 17780042]. Discovery of additional strigolactones from other plants followed, such as sorgolactone from Sorghum bicolor, alectrol from Vigna unguiculata and (+)-orobanchol from Trifolium pratense (red clover). The real purpose of strigolactones, which was understood 40 years after the discovery of strigol, is to promote the formation of symbiotic associations known as arbuscular mycorrhiza, which consist of close interaction between the plants roots and Glomeromycota fungi [PMID 15944706, 16574693]. Arbuscular mycorrhiza, which are found in more than 80% of higher plant species, are one of the most ancient symbioses of land plants. The fungi acquire and deliver nutrients to the plants, which in return provide the fungi with carbohydrates produced by photosynthesis [PMID 15944687]. The lactones induce extensive hyphal branching in germinating spores of the fungi, which increases the chance of contact with the root and subsequently infecting it. The branching phenomenon has been known for more than 30 years before the identity of the chemical signal that promotes it has been traced to strigolactone. Since strigolactones are very labile and active at concentrations as low as picomolar, they are active only in close proximity to potential host roots, ensuring successful interaction between the fungi and the roots. About This Pathway Although the involvement of several dioxygenases in the pathway has been found earlier, full understanding of the earlier steps of the pathway leading to strigolactones biosynthesis was obtained only in 2012 [PMID 22422982]. The first committed step is catalyzed by a β-carotene isomerase, which converts the all-trans version of β-carotene to 9-cis-β-carotene. A dioxygenase, encoded by the CCD7 gene, cleaves this molecule between the 10' and 9' positions, producing 9-cis-10'-apo-β-carotenal (and releasing β-ionone). The key enzyme of the pathway, encoded by the CCD8 gene, catalyzes a complex reaction that involves the incorporation of two oxygen molecules and complete rearrangement, resulting in carlactone, a precursor of strigolactones that already contains some of the important structural features [PMID 22422982]. While the later steps of the pathway are not known yet, it has been proposed that only two additional steps may be necessary to obtain the synthesis of (+)-5-deoxystrigol [PMID 22422982].
